L-threonine biosynthesis in Chitinibacter bivalviorum

Class: Amino-acid biosynthesis. Proteins placed by automatic annotation (unreviewed entries).

Sub-pathway: L-threonine from L-aspartate
Step 1 of 5: aspartate kinase (EC 2.7.2.4). Genes: HQ393_00040 (A0A7H9BFS3)
  L-aspartate + ATP = 4-phospho-L-aspartate + ADP [RHEA:23776]
Step 2 of 5: aspartate-semialdehyde dehydrogenase (EC 1.2.1.11). Genes: asd (HQ393_01650, A0A7H9BE91)
  L-aspartate 4-semialdehyde + phosphate + NADP(+) = 4-phospho-L-aspartate + NADPH + H(+) [RHEA:24284]
Step 4 of 5: homoserine kinase (EC 2.7.1.39). Genes: thrB (HQ393_13915, A0A7H9BL64)
  L-homoserine + ATP = O-phospho-L-homoserine + ADP + H(+) [RHEA:13985]
Step 5 of 5: threonine synthase (EC 4.2.3.1). Genes: HQ393_01280 (A0A7H9BGB7)
  O-phospho-L-homoserine + H2O = L-threonine + phosphate [RHEA:10840]

Not placed at a step:
Other members. Genes: HQ393_01285 (A0A7H9BEZ0)
